Amino acid metabolism > degradation > branched-chain amino acid > leucine
Utricularia gibba, MapMan bin assignment (PLAZA 5.0)

Identifier: 4.2.7.5
Parent bin: Amino acid metabolism > degradation > branched-chain amino acid
Child terms with annotated genes: Amino acid metabolism > degradation > branched-chain amino acid > leucine > methylcrotonoyl-CoA carboxylase heterodimer (1); Amino acid metabolism > degradation > branched-chain amino acid > leucine > hydroxymethylglutaryl-CoA lyase (2); Amino acid metabolism > degradation > branched-chain amino acid > leucine > methylglutaconyl-CoA hydratase (1)

Amino acid metabolism > degradation > branched-chain amino acid > leucine > methylcrotonoyl-CoA carboxylase heterodimer (1):
- unitig_21.g20740

Amino acid metabolism > degradation > branched-chain amino acid > leucine > hydroxymethylglutaryl-CoA lyase (2):
- unitig_52.g16874
- unitig_899.g15647

Amino acid metabolism > degradation > branched-chain amino acid > leucine > methylglutaconyl-CoA hydratase (1):
unitig_32.g11172
